Penicillin and cephalosporin biosynthesis - Pseudosulfitobacter pseudonitzschiae
KEGG pathway spse00311
Organism: Pseudosulfitobacter pseudonitzschiae (Prokaryotes > Bacteria > Alphaproteobacteria > Pseudosulfitobacter)
The steps and any description are KEGG's general ones. This genome's genes are matched to them by orthology.
Class: Metabolism > Biosynthesis of other secondary metabolites

Penicillins (Penams) and cephalosporins (cephems) are beta-lactam antibiotics containing 6-aminopenicillanate (6-APA) and 7-aminocephalosporanate (7-ACA) nuclei, respectively. 6-APA and 7-ACA are key intermediates for a variety of semisynthetic penicillin and cephalosporin derivatives. Penicillins are produced only by fungi, while cephalosporins (including cephamycins) are produced by fungi and bacteria. Both antibiotics are synthesized from L-2-aminoadipate, L-cysteine and L-valine through a common pathway. It starts with the condensation of these three amino acids by the non-ribosomal peptide synthetase to form the tripeptide delta-(L-2-aminoadipyl)-L-cysteinyl-D-valine (ACV). The linear ACV tripeptide is then converted to bicyclic isopenicillin N by isopenicillin N synthase, in which the beta-lactam ring is formed. Isopenicillin N is the branch point of penicillin and cephalosporin pathways.

Reactions
  Penicillin => 6-Aminopenicillanate. Penicillin + H2O <=> Carboxylate + 6-Aminopenicillanate (R02170, EC 3.5.1.11). Catalysed by penicillin G amidase: quiP (SULPSESMR1_01622).
  Penicillin => Penicilloic acid. Penicillin + H2O <=> Penicilloic acid (R06363, EC 3.5.2.6). Catalysed by beta-lactamase class A: blaP (SULPSESMR1_02829).
